5-methoxycarbonylmethyl-2-thiouridine-tRNA biosynthesis in Amphiprion ocellaris

Class: tRNA modification. Proteins placed by automatic annotation (unreviewed entries).

Member: molybdopterin-synthase adenylyltransferase (EC 2.7.7.80); molybdopterin synthase sulfurtransferase (EC 2.8.1.11). Genes: MOCS3 (A0A3Q1AT15)
  [molybdopterin-synthase sulfur-carrier protein]-C-terminal Gly-Gly + ATP + H(+) = [molybdopterin-synthase sulfur-carrier protein]-C-terminal Gly-Gly-AMP + diphosphate [RHEA:43616]
  [molybdopterin-synthase sulfur-carrier protein]-C-terminal Gly-Gly-AMP + S-sulfanyl-L-cysteinyl-[cysteine desulfurase] + AH2 = [molybdopterin-synthase sulfur-carrier protein]-C-terminal-Gly-aminoethanethioate + L-cysteinyl-[cysteine desulfurase] + A + AMP + 2 H(+) [RHEA:48612]
Member: tRNA carboxymethyluridine synthase (EC 2.3.1.311). Genes: ELP3 (A0A3Q1CZU6)
  uridine(34) in tRNA + acetyl-CoA + S-adenosyl-L-methionine + H2O = 5-(carboxymethyl)uridine(34) in tRNA + 5'-deoxyadenosine + L-methionine + CoA + 2 H(+) [RHEA:61020]
Other members. Genes: ELP5 (A0A3Q1AIS4), ELP2 (A0A3Q1ALS7), ELP1 (A0A3Q1AT07), ELP4 (A0A3Q1B0S3), CTU2 (A0A3Q1B1L9), ELP6 (A0A3Q1B6F6)
